Cell wall organisation > cellulose > cellulose synthase complex (CSC) > CSC trafficking > regulatory protein (SHOU4)
Oryza brachyantha, MapMan bin assignment (PLAZA 5.0)

Identifier: 21.1.1.3.1
Parent bin: Cell wall organisation > cellulose > cellulose synthase complex (CSC) > CSC trafficking

Genes assigned to this bin (2):
- LOC102699331 (uncharacterized membrane protein At1g16860-like)
- LOC102716123 (uncharacterized membrane protein At1g16860-like)
